Oxidoreductases: acting on the CH-NH2 group of donors (EC 1.4) in the metabolic network rhea_FLAPJ of Flavobacterium psychrophilum (strain ATCC 49511 / DSM 21280 / CIP 103535 / JIP02/86)

- pyridoxal 5'-phosphate synthase: pyridoxal 5'-phosphate + H2O2 <=> pyridoxine 5'-phosphate + O2 [generic compartment 1]. Genes: FP1704. EC 1.4.3.5
- pyridoxal 5'-phosphate synthase: pyridoxal 5'-phosphate + NH4(+) + H2O2 <=> pyridoxamine 5'-phosphate + O2 + H2O [generic compartment 1]. Genes: FP1704. EC 1.4.3.5
